# Ubiquitin mediated proteolysis - Lytechinus variegatus (green sea urchin)
KEGG pathway lvg04120
Organism: Lytechinus variegatus (green sea urchin) (Eukaryotes > Animals > other Deuterostomes > Echinoderms)
The steps and any description are KEGG's general ones. This genome's genes are matched to them by orthology.
Class: Genetic Information Processing > Folding, sorting and degradation

Genes:
  121415785: polyubiquitin-C [K08770]
  121415894: LOW QUALITY PROTEIN: polyubiquitin-C-like [K08770]
  121415006: tripartite motif containing 13-like [K02927]
  uba52 (121420278): ubiquitin [K02927]
  rps27a (121418982): ubiquitin-40S ribosomal protein S27a [K02977]
  121430485: E3 ubiquitin-protein ligase TRIM31-like [K02977]
  121411018: ubiquitin-like modifier-activating enzyme 1 [K03178; EC 6.2.1.45]
  121419250: SUMO-activating enzyme subunit 1-like [K10684; EC 6.2.1.45]
  121407160: SUMO-activating enzyme subunit 2-like [K10685; EC 6.2.1.45]
  121407242: SUMO-activating enzyme subunit 2-like isoform X1 [K10685; EC 6.2.1.45]
  uba3 (121411819): NEDD8-activating enzyme E1 catalytic subunit-like [K10686; EC 6.2.1.64]
  121415658: ubiquitin-like modifier-activating enzyme 6 isoform X1 [K10699; EC 6.2.1.45]
  121414367: ubiquitin-conjugating enzyme E2 A [K10573; EC 2.3.2.23]
  121407529: ubiquitin-conjugating enzyme E2 C-like [K06688; EC 2.3.2.23]
  121407732: ubiquitin-conjugating enzyme E2 C-like [K06688; EC 2.3.2.23]
  121405573: ubiquitin-conjugating enzyme E2-17 kDa-like [K06689; EC 2.3.2.23]
  121431854: ubiquitin-conjugating enzyme E2 2-like [K06689; EC 2.3.2.23]
  121431905: ubiquitin-conjugating enzyme E2 D1-like [K06689; EC 2.3.2.23]
  121423683: ubiquitin-conjugating enzyme E2 E1-like [K20217; EC 2.3.2.23]
  ube2f (121426273): NEDD8-conjugating enzyme UBE2F-like isoform X1 [K10687; EC 2.3.2.34]
  121408575: probable ubiquitin-conjugating enzyme E2 7 [K10575; EC 2.3.2.23]
  ube2g2 (121423868): ubiquitin-conjugating enzyme E2 G2-like [K04555; EC 2.3.2.23]
  121410922: ubiquitin-conjugating enzyme E2 H-like [K10576; EC 2.3.2.23]
  121422932: SUMO-conjugating enzyme UBC9-B-like [K10577]
  121413855: ubiquitin-conjugating enzyme E2 J1-like [K10578; EC 2.3.2.23]
  121414017: ubiquitin-conjugating enzyme E2 J1-like [K10578; EC 2.3.2.23]
  121427175: ubiquitin-conjugating enzyme E2 J2-like [K04554; EC 2.3.2.23]
  ube2k (121412082): ubiquitin-conjugating enzyme E2 K-like [K04649; EC 2.3.2.23]
  121409310: ubiquitin-conjugating enzyme E2 L3-like [K04552; EC 2.3.2.23]
  ube2m (121421010): NEDD8-conjugating enzyme Ubc12-like [K10579; EC 2.3.2.34]
  121410523: ubiquitin-conjugating enzyme E2 N-like [K10580; EC 2.3.2.23]
  ube2o (121422332): (E3-independent) E2 ubiquitin-conjugating enzyme-like isoform X1 [K10581; EC 2.3.2.24]
  121408949: ubiquitin-conjugating enzyme E2 Q2-like [K10582; EC 2.3.2.23]
  121415680: ubiquitin-conjugating enzyme E2 Q2-like [K10582; EC 2.3.2.23]
  121415805: ubiquitin-conjugating enzyme E2 Q2-like [K10582; EC 2.3.2.23]
  121416009: ubiquitin-conjugating enzyme E2 R2-like [K02207; EC 2.3.2.23]
  121416106: ubiquitin-conjugating enzyme E2 R2-like [K02207; EC 2.3.2.23]
  121422827: ubiquitin-conjugating enzyme E2 S-like [K10583; EC 2.3.2.23]
  ube2u (121424082): ubiquitin-conjugating enzyme E2 U-like [K10584; EC 2.3.2.23]
  ube2w (121431299): ubiquitin-conjugating enzyme E2 W-like [K10688; EC 2.3.2.23, 2.3.2.25]
  121409990: ubiquitin-conjugating enzyme E2 Z-like [K10585; EC 2.3.2.23]
  121410370: ubiquitin-conjugating enzyme E2 Z-like [K10585; EC 2.3.2.23]
  birc6 (121418596): baculoviral IAP repeat-containing protein 6-like isoform X1 [K10586; EC 2.3.2.23]
  ube3a (121408213): ubiquitin-protein ligase E3A-like [K10587; EC 2.3.2.26]
  ube3b (121408385): ubiquitin-protein ligase E3B-like [K10588; EC 2.3.2.26]
  121423606: ubiquitin-protein ligase E3C-like [K10589; EC 2.3.2.26]
  121422186: hexosaminidase D-like [K04678; EC 2.3.2.26]
  121423271: E3 ubiquitin-protein ligase SMURF2-like [K04678; EC 2.3.2.26]
  121408140: E3 ubiquitin-protein ligase Su(dx)-like [K05633; EC 2.3.2.26]
  121429481: E3 ubiquitin-protein ligase TRIP12-like [K10590; EC 2.3.2.26]
  121415510: E3 ubiquitin-protein ligase NEDD4-like isoform X1 [K10591; EC 2.3.2.26]
  121411867: LOW QUALITY PROTEIN: E3 ubiquitin-protein ligase HUWE1-like [K10592; EC 2.3.2.26]
  121421298: E3 ubiquitin-protein ligase UBR5-like isoform X1 [K10593; EC 2.3.2.26]
  121416081: LOW QUALITY PROTEIN: probable E3 ubiquitin-protein ligase HERC1 [K10594; EC 2.3.2.26]
  121416188: probable E3 ubiquitin-protein ligase HERC1 isoform X1 [K10594; EC 2.3.2.26]
  121408430: E3 ubiquitin-protein ligase HERC2-like [K10595; EC 2.3.2.26]
  121409323: probable E3 ubiquitin-protein ligase HERC4 isoform X1 [K10615; EC 2.3.2.26]
  121429613: probable E3 ubiquitin-protein ligase HERC4 [K10615; EC 2.3.2.26]
  121429849: probable E3 ubiquitin-protein ligase HERC4 [K10615; EC 2.3.2.26]
  121430034: probable E3 ubiquitin-protein ligase HERC3 [K10615; EC 2.3.2.26]
  121431715: LOW QUALITY PROTEIN: probable E3 ubiquitin-protein ligase HERC4 [K10615; EC 2.3.2.26]
  121431752: probable E3 ubiquitin-protein ligase HERC4 [K10615; EC 2.3.2.26]
  ube4a (121420250): ubiquitin conjugation factor E4 A-like isoform X1 [K10596; EC 2.3.2.27]
  121428113: ubiquitin conjugation factor E4 B-like [K10597; EC 2.3.2.27]
  stub1 (121422686): E3 ubiquitin-protein ligase CHIP-like [K09561; EC 2.3.2.27]
  121408660: RING-type E3 ubiquitin-protein ligase PPIL2-like [K10598; EC 5.2.1.8]
  121408675: RING-type E3 ubiquitin-protein ligase PPIL2-like [K10598; EC 5.2.1.8]
  121408429: pre-mRNA-processing factor 19-like [K10599; EC 2.3.2.27]
  121408492: pre-mRNA-processing factor 19-like [K10599; EC 2.3.2.27]
  ubox5 (121425481): RING finger protein 37-like [K10600; EC 2.3.2.27]
  121420354: E3 ubiquitin-protein ligase CBL-B-B-like isoform X1 [K22517; EC 2.3.2.27]
  121412900: E3 ubiquitin-protein ligase parkin-like [K04556; EC 2.3.2.31]
  121413710: E3 ubiquitin-protein ligase parkin-like [K04556; EC 2.3.2.31]
  121416856: E3 ubiquitin-protein ligase SIAH1 isoform X1 [K04506; EC 2.3.2.27]
  121416974: E3 ubiquitin-protein ligase SIAH1 isoform X1 [K04506; EC 2.3.2.27]
  121421027: TNF receptor-associated factor 6-like [K03175; EC 2.3.2.27]
  121423082: TNF receptor-associated factor 6-like [K03175; EC 2.3.2.27]
  121423592: mitogen-activated protein kinase kinase kinase 1-like isoform X1 [K04416; EC 2.7.11.25]
  cop1 (121428554): E3 ubiquitin-protein ligase COP1-like isoform X1 [K10143; EC 2.3.2.27]
  121413237: baculoviral IAP repeat-containing protein 3-like isoform X1 [K04725; EC 2.3.2.27]
  121413295: baculoviral IAP repeat-containing protein 3-like isoform X1 [K04725; EC 2.3.2.27]
  121412459: baculoviral IAP repeat-containing protein 7-B-like [K16061]
  121412465: baculoviral IAP repeat-containing protein 3-like [K16061]
  121412466: baculoviral IAP repeat-containing protein 7-B-like [K16061]
  121412806: baculoviral IAP repeat-containing protein 7-B-like [K16061]
  121413424: baculoviral IAP repeat-containing protein 7-like [K16061]
  121415515: E3 SUMO-protein ligase PIAS2-like isoform X1 [K16063; EC 2.3.2.-]
  syvn1 (121418218): E3 ubiquitin-protein ligase synoviolin A-like isoform X1 [K10601; EC 2.3.2.27]
  121418039: E3 ubiquitin-protein ligase FANCL-like [K10606; EC 2.3.2.27]
  121409192: E3 ubiquitin-protein ligase TRIM37-like isoform X1 [K10608; EC 2.3.2.27]
  121413120: RING-box protein 1 [K03868; EC 2.3.2.32]
  cul1 (121410371): cullin-1-like [K03347]
  skp1 (121431575): S-phase kinase-associated protein 1-like [K03094]
  121425389: F-box/WD repeat-containing protein 11-like [K03362]
  121425469: F-box/WD repeat-containing protein 11-like [K03362]
  skp2 (121423633): S-phase kinase-associated protein 2-like [K03875]
  121406487: F-box/WD repeat-containing protein 7-like [K10260]
  121410500: F-box/WD repeat-containing protein 7-like [K10260]
  121413809: F-box/WD repeat-containing protein 7-like [K10260]
  121414058: F-box/WD repeat-containing protein 7-like [K10260]
  121419284: F-box/WD repeat-containing protein 7-like isoform X1 [K10260]
  fbxo4 (121424285): F-box only protein 4-like isoform X1 [K10291]
  cul2 (121426204): cullin-2-like [K03870]
  121430884: elongin-C [K03872]
  elob (121408858): elongin-B-like [K03873]
  121416990: von Hippel-Lindau disease tumor suppressor-like [K03871]
  121430228: cullin-3-like [K03869]
  121424013: kelch-like ECH-associated protein 1B [K10456]
  121415485: kelch-like protein 31 [K10447]
  121427443: kelch-like protein 26 [K10447]
  121427526: kelch-like protein 14 [K10447]
  121428002: kelch-like protein 14 [K10447]
  121425584: rho-related BTB domain-containing protein 1-like [K07868]
  121430336: cullin-4A-like [K10609]
  121430414: cullin-4A-like [K10609]
  121421599: DNA damage-binding protein 1-like [K10610]
  121421632: DNA damage-binding protein 1-like isoform X1 [K10610]
  121427623: DNA damage-binding protein 2-like isoform X1 [K10140]
  121424561: DNA excision repair protein ERCC-8-like [K10570]
  121424593: DNA excision repair protein ERCC-8-like [K10570]
  121416083: DET1 homolog [K10571]
  121416191: DET1 homolog [K10571]
  121429700: RING-box protein 2-like [K10611]
  121430262: RING-box protein 2-like [K10611]
  121414284: cullin-5-like isoform X1 [K10612]
  anapc11 (121415462): anaphase-promoting complex subunit 11-like [K03358]
  121428700: anaphase-promoting complex subunit 2-like isoform X1 [K03349]
  121423460: cell division cycle protein 20 homolog [K03363]
  121424597: cell division cycle protein 20 homolog [K03363]
  121429942: cell division cycle protein 20 homolog [K03363]
  121430376: cell division cycle protein 20 homolog [K03363]
  121423471: fizzy-related protein homolog [K03364]
  anapc1 (121418349): anaphase-promoting complex subunit 1-like [K03348]
  cdc27 (121424833): cell division cycle protein 27 homolog [K03350]
  121425193: anaphase-promoting complex subunit 4-like [K03351]
  121425243: anaphase-promoting complex subunit 4-like [K03351]
  anapc5 (121428944): anaphase-promoting complex subunit 5-like [K03352]
  121429736: cell division cycle protein 16 homolog [K03353]
  121429765: cell division cycle protein 16 homolog [K03353]
  anapc7 (121408369): anaphase-promoting complex subunit 7-like [K03354]
  cdc23 (121425557): cell division cycle protein 23 homolog [K03355]
  anapc10 (121425186): anaphase-promoting complex subunit 10-like [K03357]
  cdc26 (121429184): anaphase-promoting complex subunit CDC26-like [K03359]
  121410250: anaphase-promoting complex subunit 15-like [K25228]
